Organism: Citrus clementina
Source: MapMan bin assignment (PLAZA 5.0)

Catalytic component CNX6 (1):
- LOC18051119 (molybdopterin synthase catalytic subunit)

Sulfur carrier component CNX7 (1):
- LOC18045955 (molybdopterin synthase sulfur carrier subunit)

MapMan bin: Coenzyme metabolism > molybdenum cofactor biosynthesis > molybdopterin biosynthesis > molybdopterin synthase complex
Identifier: 7.1.2.2
Parent bin: Coenzyme metabolism > molybdenum cofactor biosynthesis > molybdopterin biosynthesis
Child terms with annotated genes: Coenzyme metabolism > molybdenum cofactor biosynthesis > molybdopterin biosynthesis > molybdopterin synthase complex > catalytic component CNX6 (1); Coenzyme metabolism > molybdenum cofactor biosynthesis > molybdopterin biosynthesis > molybdopterin synthase complex > sulfur carrier component CNX7 (1)
